Organism: Lotus japonicus
Source: MapMan bin assignment (MapMan store resource 543)

NAC heterodimer (5):
lotjagi1g1v0300500, lotjagi3g1v0512100, lotjagi1g1v0042200, lotjagi3g1v0113700, lotjagi1g1v0656900

Subgroup 2 (1):
lotjagi4g1v0254500

Subgroup 3 (1):
lotjagi6g1v0362500

MapMan bin: Protein homeostasis > protein quality control > ribosome-associated chaperone activities
Identifier: 19.1.2
Parent bin: Protein homeostasis > protein quality control
Child terms with annotated genes: Protein homeostasis > protein quality control > ribosome-associated chaperone activities > NAC chaperone heterodimer (5); Protein homeostasis > protein quality control > ribosome-associated chaperone activities > co-chaperone (Jjj1) (1); Protein homeostasis > protein quality control > ribosome-associated chaperone activities > co-chaperone (ZRF) (1)
